Heme biosynthesis in Ruthenibacterium lactatiformans

Genome GCF_900683755.1 (Clostridia); 6 of 14 orthologous groups present.

- GlnS, Glutamyl-tRNA synthetase (COG0008; EC 6.1.1.17): E4L75_RS04605 (WP_009322063.1, 484 aa), E4L75_RS19450 (WP_009321691.1, 323 aa)
  tRNA(Glu) + L-glutamate + ATP = L-glutamyl-tRNA(Glu) + AMP + diphosphate
- HemD, Uroporphyrinogen-III synthase (COG1587; EC 4.2.1.75): E4L75_RS21600 (WP_050005390.1, 497 aa)
  hydroxymethylbilane = uroporphyrinogen III + H2O
- HemE, Uroporphyrinogen-III decarboxylase (COG0407; EC 4.1.1.37): E4L75_RS01270 (WP_050006690.1, 452 aa), E4L75_RS01355 (WP_165858957.1, 371 aa), E4L75_RS03615 (WP_243126062.1, 417 aa), E4L75_RS12870 (WP_158557612.1, 346 aa), E4L75_RS17270 (WP_134109348.1, 342 aa), E4L75_RS17310 (WP_134109362.1, 355 aa), E4L75_RS17320 (WP_134109366.1, 364 aa), E4L75_RS17330 (WP_055081357.1, 376 aa), E4L75_RS17335 (WP_050006527.1, 345 aa), E4L75_RS17395 (WP_134109387.1, 335 aa), E4L75_RS17415 (WP_134109391.1, 353 aa), E4L75_RS17420 (WP_134109393.1, 361 aa), E4L75_RS17430 (WP_123158968.1, 334 aa), E4L75_RS18125 (WP_134109570.1, 349 aa)
  uroporphyrinogen III + 4 H(+) = coproporphyrinogen III + 4 CO2
- HemN, Coproporphyrinogen III oxidase, SAM-dependent (COG0635; EC 1.3.98.3): E4L75_RS04635 (WP_134107600.1, 361 aa), E4L75_RS13750 (WP_134108794.1, 486 aa)
  coproporphyrinogen III + 2 S-adenosyl-L-methionine = protoporphyrinogen IX + 2 5'-deoxyadenosine + 2 L-methionine + 2 CO2
- FldA, Protoporphyrinogen IX dehydrogenase (menaquionone) (COG0716; EC 1.3.5.3): E4L75_RS06945 (WP_050006598.1, 176 aa), E4L75_RS09815 (WP_134110177.1, 160 aa), E4L75_RS10535 (WP_117471877.1, 257 aa), E4L75_RS13590 (WP_119980330.1, 142 aa)
  protoporphyrinogen IX + 3 a quinone = protoporphyrin IX + 3 a quinol
- CysG2, Siroheme synthase (precorrin-2 oxidase/ferrochelatase domain) (COG1648; EC 1.3.1.76): E4L75_RS21595 (WP_050005391.1, 212 aa)
  precorrin-2 + NAD(+) = sirohydrochlorin + NADH + 2 H(+)
Not found in this genome: HemA (COG0373), HemL (COG0001), HemB (COG0113), HemC (COG0181), HemF (COG0408), HemY (COG1232), HemJ (COG1981), HemH (COG0276)
